superpathway of L-threonine biosynthesis

Organism: Tarenaya hassleriana
Source: SpiderflowerCyc enzyme list, placed on PMN pathways by enzyme name (computationally predicted pathway/genome database)

Reaction steps:
[L-aspartate biosynthesis]
1. oxaloacetate + L-glutamate <=> L-aspartate + 2-oxoglutarate (EC 2.6.1.1; ASPAMINOTRANS-RXN)
   enzyme: aspartate transaminase, encoded by LOC104811506, LOC104799079, LOC104799572, LOC104800835, LOC104824869, LOC104825267, LOC104804501, LOC104806627, LOC104806628, LOC104808487, LOC104809435
[L-homoserine biosynthesis]
2. L-aspartate + ATP => L-aspartyl-4-phosphate + ADP (EC 2.7.2.4; ASPARTATEKIN-RXN)
   enzyme: aspartate kinase, encoded by LOC104812709, LOC104812911, LOC104813352, LOC104825579, LOC104807352
3. L-aspartyl-4-phosphate + NADPH + H+ <=> L-aspartate 4-semialdehyde + phosphate + NADP+ (EC 1.2.1.11; ASPARTATE-SEMIALDEHYDE-DEHYDROGENASE-RXN)
   enzyme: aspartate-semialdehyde dehydrogenase, encoded by LOC104824123, LOC104805088
4. L-aspartate 4-semialdehyde + NAD(P)H + H+ => L-homoserine + NAD(P)+ (EC 1.1.1.3; HOMOSERDEHYDROG-RXN)
   enzyme: homoserine dehydrogenase, encoded by LOC104812709, LOC104812911, LOC104813352, LOC104810965
[L-threonine biosynthesis]
5. L-homoserine + ATP => H+ + O-phospho-L-homoserine + ADP (EC 2.7.1.39; HOMOSERKIN-RXN)
   enzyme: homoserine kinase, encoded by LOC104807405
6. O-phospho-L-homoserine + H2O => phosphate + L-threonine (EC 4.2.3.1; THRESYN-RXN)
   enzyme: threonine synthase, encoded by LOC104820013

Genes (21): LOC104811506, LOC104799079, LOC104799572, LOC104800835, LOC104824869, LOC104825267, LOC104804501, LOC104806627, LOC104806628, LOC104808487, LOC104809435, LOC104812709, LOC104812911, LOC104813352, LOC104825579, LOC104807352, LOC104824123, LOC104805088, LOC104810965, LOC104807405, LOC104820013

Identifier: THRESYN-PWY
Pathway class: L-threonine Biosynthesis
Sub-pathways: L-aspartate biosynthesis; L-threonine biosynthesis; L-homoserine biosynthesis
Evidence in the reference record: computational

Summary (from the reference record of this pathway):
In AraCyc: The gene(s) encoding for the enzymes involved in threonine biosynthesis in Arabidopsis thaliana and other plants have been cloned followed by subsequent enzyme purification and identification of their functions [PMID 009501134] [PMID 9636674] [PMID 10429206]. The computational assignments of enzymes and genes to the pathway remain to be validated. In the meantime, more information on curated enzymes from other species can be obtained by clicking on the unification link for this pathway in MetaCyc (see below).
